Dimethylallyl diphosphate biosynthesis in Alterirhizorhabdus solaris

Class: Isoprenoid biosynthesis. Proteins placed by automatic annotation (unreviewed entries).

Sub-pathway: dimethylallyl diphosphate from (2E)-4-hydroxy-3-methylbutenyl diphosphate
Step 1 of 1: 4-hydroxy-3-methylbut-2-enyl diphosphate reductase (EC 1.17.7.4). Genes: ispH (FOY91_11415, A0A558R329)
  dimethylallyl diphosphate + 2 oxidized [2Fe-2S]-[ferredoxin] + H2O = (2E)-4-hydroxy-3-methylbut-2-enyl diphosphate + 2 reduced [2Fe-2S]-[ferredoxin] + 2 H(+) [RHEA:24825]
  isopentenyl diphosphate + 2 oxidized [2Fe-2S]-[ferredoxin] + H2O = (2E)-4-hydroxy-3-methylbut-2-enyl diphosphate + 2 reduced [2Fe-2S]-[ferredoxin] + 2 H(+) [RHEA:24488]
